Organism: Arabis alpina
Source: PlantRegMap
Method: promoter motif matches that lie in conserved elements or pass the FunTFBS conservation filter

Targets with a functional binding site (FunTFBS) (74):
AALP_AA7G072700, AALP_AA2G193600, AALP_AA3G026400, AALP_AA1G199300, AALP_AA5G292000, AALP_AA7G076400, AALP_AA5G229400, AALP_AAs69829U000200, AALP_AA5G024800, AALP_AA4G001200, AALP_AA8G042700, AALP_AA8G444000, AALP_AA1G241800, AALP_AA2G013700, AALP_AA1G082000, AALP_AA4G034900, AALP_AA6G331700, AALP_AA7G137800, AALP_AA4G104800, AALP_AA3G160500, AALP_AA7G259200, AALP_AA5G242100, AALP_AA5G274600, AALP_AA3G180900, AALP_AA1G173400,
AALP_AA6G159000, AALP_AA4G139900, AALP_AA6G227100, AALP_AA4G067600, AALP_AA2G100700, AALP_AA1G187900, AALP_AA7G115000, AALP_AA7G020300, AALP_AA6G110600, AALP_AAs73216U000100, AALP_AA5G260100, AALP_AA3G066400, AALP_AA5G163500, AALP_AA8G070400, AALP_AA7G153600, AALP_AA5G189500, AALP_AA4G095200, AALP_AA3G186200, AALP_AA3G189800, AALP_AA5G066800, AALP_AA1G073600, AALP_AAs73553U000100, AALP_AA8G350000, AALP_AA8G093700, AALP_AA4G080700,
AALP_AA3G141400, AALP_AA7G197000, AALP_AA4G044700, AALP_AA5G292100, AALP_AA4G120800, AALP_AA3G007800, AALP_AA3G235400, AALP_AA2G052000, AALP_AA7G063400, AALP_AA7G240200, AALP_AA1G197700, AALP_AA4G215100, AALP_AA4G071400, AALP_AA7G126800, AALP_AA3G292100, AALP_AA7G270100, AALP_AA5G153400, AALP_AA2G161000, AALP_AA6G116300, AALP_AA4G186200, AALP_AA8G096300, AALP_AA7G273700, AALP_AA6G326700, AALP_AA4G058800

Targets with a motif in a conserved element (453):
AALP_AA1G002800, AALP_AA1G014100, AALP_AA1G014200, AALP_AA1G039800, AALP_AA1G041900, AALP_AA1G056100, AALP_AA1G062000, AALP_AA1G063000, AALP_AA1G066500, AALP_AA1G070300, AALP_AA1G084200, AALP_AA1G085500, AALP_AA1G088900, AALP_AA1G091400, AALP_AA1G102300, AALP_AA1G115700, AALP_AA1G116400, AALP_AA1G120100, AALP_AA1G120500, AALP_AA1G128200, AALP_AA1G130500, AALP_AA1G132100, AALP_AA1G135400, AALP_AA1G136200, AALP_AA1G139100,
AALP_AA1G145000, AALP_AA1G153900, AALP_AA1G164700, AALP_AA1G166400, AALP_AA1G174400, AALP_AA1G188400, AALP_AA1G202900, AALP_AA1G203200, AALP_AA1G207900, AALP_AA1G211300, AALP_AA1G217500, AALP_AA1G223700, AALP_AA1G226100, AALP_AA1G232300, AALP_AA1G245000, AALP_AA1G247500, AALP_AA1G248800, AALP_AA1G258100, AALP_AA1G258200, AALP_AA1G258400, AALP_AA1G258500, AALP_AA1G258900, AALP_AA1G261500, AALP_AA1G263300, AALP_AA1G270600,
AALP_AA1G273000, AALP_AA1G273100, AALP_AA1G296000, AALP_AA1G301500, AALP_AA1G303300, AALP_AA1G304100, AALP_AA1G306800, AALP_AA1G313600, AALP_AA1G316900, AALP_AA1G323700, AALP_AA1G327400, AALP_AA1G330100, AALP_AA1G340900, AALP_AA2G007500, AALP_AA2G009500, AALP_AA2G024700, AALP_AA2G024800, AALP_AA2G029200, AALP_AA2G055200, AALP_AA2G060600, AALP_AA2G062200, AALP_AA2G069400, AALP_AA2G071300, AALP_AA2G081100, AALP_AA2G086400,
AALP_AA2G088300, AALP_AA2G097600, AALP_AA2G102700, AALP_AA2G102900, AALP_AA2G108300, AALP_AA2G113900, AALP_AA2G116300, AALP_AA2G118400, AALP_AA2G126900, AALP_AA2G127600, AALP_AA2G151300, AALP_AA2G154100, AALP_AA2G158200, AALP_AA2G159300, AALP_AA2G169600, AALP_AA2G176400, AALP_AA2G179700, AALP_AA2G195400, AALP_AA2G195800, AALP_AA2G198100, AALP_AA2G199000, AALP_AA2G207300, AALP_AA2G209300, AALP_AA2G211100, AALP_AA2G218600,
AALP_AA2G222700, AALP_AA2G240100, AALP_AA2G247300, AALP_AA2G251600, AALP_AA2G254500, AALP_AA2G261900, AALP_AA2G262900, AALP_AA3G004300, AALP_AA3G007200, AALP_AA3G013800, AALP_AA3G016900, AALP_AA3G023200, AALP_AA3G025900, AALP_AA3G026100, AALP_AA3G027900, AALP_AA3G029000, AALP_AA3G035500, AALP_AA3G039400, AALP_AA3G040300, AALP_AA3G054600, AALP_AA3G059300, AALP_AA3G067000, AALP_AA3G067100, AALP_AA3G068400, AALP_AA3G075800,
AALP_AA3G077700, AALP_AA3G092800, AALP_AA3G105800, AALP_AA3G109300, AALP_AA3G109400, AALP_AA3G117200, AALP_AA3G121000, AALP_AA3G124300, AALP_AA3G125200, AALP_AA3G126000, AALP_AA3G141000, AALP_AA3G144500, AALP_AA3G148600, AALP_AA3G160200, AALP_AA3G161600, AALP_AA3G162900, AALP_AA3G194100, AALP_AA3G216400, AALP_AA3G228800, AALP_AA3G233400, AALP_AA3G241000, AALP_AA3G243700, AALP_AA3G244500, AALP_AA3G257100, AALP_AA3G274000,
AALP_AA3G274100, AALP_AA3G277800, AALP_AA3G283700, AALP_AA3G301300, AALP_AA3G304000, AALP_AA3G304200, AALP_AA3G304300, AALP_AA3G315700, AALP_AA3G320900, AALP_AA3G327900, AALP_AA3G337200, AALP_AA3G346400, AALP_AA3G349300, AALP_AA3G360000, AALP_AA3G360500, AALP_AA3G376500, AALP_AA4G001700, AALP_AA4G002500, AALP_AA4G010000, AALP_AA4G014800, AALP_AA4G017100, AALP_AA4G030900, AALP_AA4G032900, AALP_AA4G035600, AALP_AA4G040300,
AALP_AA4G041700, AALP_AA4G042700, AALP_AA4G042900, AALP_AA4G047800, AALP_AA4G072700, AALP_AA4G083200, AALP_AA4G088500, AALP_AA4G095800, AALP_AA4G098500, AALP_AA4G098600, AALP_AA4G098700, AALP_AA4G101700, AALP_AA4G106600, AALP_AA4G116300, AALP_AA4G120400, AALP_AA4G120500, AALP_AA4G121600, AALP_AA4G122800, AALP_AA4G125600, AALP_AA4G131400, AALP_AA4G135300, AALP_AA4G136400, AALP_AA4G137700, AALP_AA4G141400, AALP_AA4G143900,
AALP_AA4G144000, AALP_AA4G144500, AALP_AA4G144600, AALP_AA4G154100, AALP_AA4G157600, AALP_AA4G163800, AALP_AA4G168300, AALP_AA4G178400, AALP_AA4G179200, AALP_AA4G182700, AALP_AA4G190800, AALP_AA4G191100, AALP_AA4G192000, AALP_AA4G193800, AALP_AA4G203900, AALP_AA4G206800, AALP_AA4G220500, AALP_AA4G220600, AALP_AA4G228100, AALP_AA4G229100, AALP_AA4G229300, AALP_AA4G237000, AALP_AA4G242200, AALP_AA4G242300, AALP_AA4G250200,
AALP_AA4G251500, AALP_AA4G269800, AALP_AA4G270800, AALP_AA5G004100, AALP_AA5G023700, AALP_AA5G036000, AALP_AA5G038800, AALP_AA5G051700, AALP_AA5G060100, AALP_AA5G071100, AALP_AA5G075400, AALP_AA5G083700, AALP_AA5G095600, AALP_AA5G101600, AALP_AA5G105400, AALP_AA5G109400, AALP_AA5G109500, AALP_AA5G119300, AALP_AA5G120600, AALP_AA5G131100, AALP_AA5G133300, AALP_AA5G133700, AALP_AA5G140700, AALP_AA5G145900, AALP_AA5G151600,
AALP_AA5G163700, AALP_AA5G176300, AALP_AA5G190100, AALP_AA5G221200, AALP_AA5G221400, AALP_AA5G233000, AALP_AA5G243900, AALP_AA5G248400, AALP_AA5G255300, AALP_AA5G262300, AALP_AA5G262800, AALP_AA5G273400, AALP_AA5G288900, AALP_AA5G291900, AALP_AA5G292800, AALP_AA6G026400, AALP_AA6G038700, AALP_AA6G049000, AALP_AA6G054000, AALP_AA6G067700, AALP_AA6G075000, AALP_AA6G092600, AALP_AA6G098600, AALP_AA6G098700, AALP_AA6G101400,
AALP_AA6G125700, AALP_AA6G130300, AALP_AA6G136600, AALP_AA6G147100, AALP_AA6G159100, AALP_AA6G162000, AALP_AA6G169000, AALP_AA6G178200, AALP_AA6G179900, AALP_AA6G192300, AALP_AA6G199300, AALP_AA6G206100, AALP_AA6G241100, AALP_AA6G243800, AALP_AA6G251300, AALP_AA6G251500, AALP_AA6G253600, AALP_AA6G264900, AALP_AA6G269700, AALP_AA6G272500, AALP_AA6G280800, AALP_AA6G284400, AALP_AA6G295600, AALP_AA6G299300, AALP_AA6G307400,
AALP_AA6G312900, AALP_AA6G322400, AALP_AA6G333100, AALP_AA6G333500, AALP_AA6G339100, AALP_AA6G348200, AALP_AA6G348600, AALP_AA6G352600, AALP_AA6G353200, AALP_AA7G001400, AALP_AA7G004600, AALP_AA7G015900, AALP_AA7G032700, AALP_AA7G036400, AALP_AA7G037800, AALP_AA7G048900, AALP_AA7G070200, AALP_AA7G083900, AALP_AA7G084100, AALP_AA7G095700, AALP_AA7G096100, AALP_AA7G113000, AALP_AA7G133200, AALP_AA7G154300, AALP_AA7G167600,
AALP_AA7G171100, AALP_AA7G181100, AALP_AA7G186000, AALP_AA7G225400, AALP_AA7G231900, AALP_AA7G235900, AALP_AA7G239800, AALP_AA7G243100, AALP_AA7G248800, AALP_AA7G260600, AALP_AA7G264500, AALP_AA7G264600, AALP_AA7G268100, AALP_AA7G268200, AALP_AA8G004800, AALP_AA8G009600, AALP_AA8G013000, AALP_AA8G017500, AALP_AA8G037000, AALP_AA8G042000, AALP_AA8G042100, AALP_AA8G045500, AALP_AA8G045600, AALP_AA8G048300, AALP_AA8G050500,
AALP_AA8G061000, AALP_AA8G063100, AALP_AA8G066700, AALP_AA8G082700, AALP_AA8G086800, AALP_AA8G088900, AALP_AA8G091500, AALP_AA8G091600, AALP_AA8G100200, AALP_AA8G101600, AALP_AA8G103600, AALP_AA8G103700, AALP_AA8G104600, AALP_AA8G104700, AALP_AA8G106100, AALP_AA8G111100, AALP_AA8G111800, AALP_AA8G126900, AALP_AA8G133300, AALP_AA8G141400, AALP_AA8G146900, AALP_AA8G161600, AALP_AA8G163100, AALP_AA8G169600, AALP_AA8G176600,
AALP_AA8G180000, AALP_AA8G182300, AALP_AA8G198600, AALP_AA8G201200, AALP_AA8G202000, AALP_AA8G203300, AALP_AA8G211800, AALP_AA8G216300, AALP_AA8G223800, AALP_AA8G231600, AALP_AA8G234500, AALP_AA8G238700, AALP_AA8G240100, AALP_AA8G240600, AALP_AA8G249100, AALP_AA8G251000, AALP_AA8G288400, AALP_AA8G299100, AALP_AA8G311900, AALP_AA8G314700, AALP_AA8G314800, AALP_AA8G328100, AALP_AA8G337900, AALP_AA8G339200, AALP_AA8G345400,
AALP_AA8G346900, AALP_AA8G352800, AALP_AA8G354800, AALP_AA8G360600, AALP_AA8G367800, AALP_AA8G371100, AALP_AA8G371600, AALP_AA8G372100, AALP_AA8G372200, AALP_AA8G376000, AALP_AA8G376600, AALP_AA8G379400, AALP_AA8G382300, AALP_AA8G387300, AALP_AA8G394400, AALP_AA8G423800, AALP_AA8G425300, AALP_AA8G425800, AALP_AA8G433300, AALP_AA8G443900, AALP_AA8G463700, AALP_AA8G465200, AALP_AA8G466100, AALP_AA8G481500, AALP_AA8G489500,
AALP_AA8G498000, AALP_AA8G503200, AALP_AA8G506600, AALP_AA8G513700, AALP_AAs40503U000100, AALP_AAs41122U000200, AALP_AAs42393U000600, AALP_AAs43532U000100, AALP_AAs44256U000200, AALP_AAs47561U000600, AALP_AAs50029U000100, AALP_AAs50142U000100, AALP_AAs51321U000400, AALP_AAs53505U000200, AALP_AAs57989U000300, AALP_AAs60756U000100, AALP_AAs61025U000300, AALP_AAs62100U000100, AALP_AAs62367U000200, AALP_AAs62663U000100, AALP_AAs62663U000200, AALP_AAs64068U000200, AALP_AAs66918U000500, AALP_AAs67735U000100, AALP_AAs67888U000100,
AALP_AAs71535U000100, AALP_AAs72564U000100, MLO

Regulon: AALP_AA6G021800 targets
